# PGSC0003DMG400013402 targets

Organism: Solanum tuberosum
Source: PlantRegMap
Method: promoter motif matches that lie in conserved elements or pass the FunTFBS conservation filter

Targets with a functional binding site (FunTFBS) (137):
PGSC0003DMG400021777 PGSC0003DMG400015238 PGSC0003DMG400021430 PGSC0003DMG400005111 PGSC0003DMG400001591 PGSC0003DMG400013002 PGSC0003DMG400007731 PGSC0003DMG400026183 TS PGSC0003DMG401029631 PGSC0003DMG400006782 PGSC0003DMG401013923 PGSC0003DMG400023513 PGSC0003DMG400007098 PGSC0003DMG400005109 PGSC0003DMG400003944 PGSC0003DMG400017516 PGSC0003DMG400025158 PGSC0003DMG400030577 TCTP PGSC0003DMG400020206 PGSC0003DMG400023536 PGSC0003DMG402009429 PGSC0003DMG400012644 PGSC0003DMG400001897
PGSC0003DMG400000133 PGSC0003DMG400031376 PGSC0003DMG400029571 PGSC0003DMG400027574 PGSC0003DMG400005971 PGSC0003DMG400004953 PGSC0003DMG400005116 PGSC0003DMG400024546 PGSC0003DMG400008060 PGSC0003DMG400031084 PGSC0003DMG400013383 PGSC0003DMG400025013 PGSC0003DMG400018102 PGSC0003DMG400024963 PGSC0003DMG400011056 PGSC0003DMG400018517 PGSC0003DMG400030366 PGSC0003DMG400012564 PGSC0003DMG400024008 PGSC0003DMG400023814 PGSC0003DMG400003058 PGSC0003DMG400013471 PGSC0003DMG400026214 PGSC0003DMG400013300 PGSC0003DMG401025318
PGSC0003DMG400014598 PGSC0003DMG400043645 PGSC0003DMG400011259 PGSC0003DMG400024658 PGSC0003DMG400022146 PGSC0003DMG400013459 PGSC0003DMG400016305 PGSC0003DMG400045197 PGSC0003DMG400027152 PGSC0003DMG400012569 PGSC0003DMG400015516 PGSC0003DMG400013634 PGSC0003DMG400016959 PGSC0003DMG400036902 PGSC0003DMG400016417 PGSC0003DMG400035826 PGSC0003DMG400002502 PGSC0003DMG400027944 PGSC0003DMG402025869 PGSC0003DMG400009208 PGSC0003DMG402004569 PGSC0003DMG400017420 PGSC0003DMG400016749 PGSC0003DMG400005913 PGSC0003DMG400037251
PGSC0003DMG400001363 PGSC0003DMG400021187 PGSC0003DMG400001977 PGSC0003DMG400004273 PGSC0003DMG400006444 PGSC0003DMG400020064 PGSC0003DMG400024499 PGSC0003DMG400028594 PGSC0003DMG401001724 PGSC0003DMG401011681 PGSC0003DMG400024117 PGSC0003DMG400016337 PGSC0003DMG400024449 PGSC0003DMG400035883 PGSC0003DMG400016712 PGSC0003DMG400004966 PGSC0003DMG400015791 PGSC0003DMG400030879 PGSC0003DMG400031345 PGSC0003DMG400018655 PGSC0003DMG400039752 PGSC0003DMG401024041 PGSC0003DMG401017464 PGSC0003DMG403010073 PGSC0003DMG400007282
PGSC0003DMG400001998 PGSC0003DMG400000737 PGSC0003DMG400033126 PGSC0003DMG400030597 PGSC0003DMG400006083 PGSC0003DMG400009881 PGSC0003DMG400015507 PGSC0003DMG400011548 PGSC0003DMG400004807 PGSC0003DMG400030598 PGSC0003DMG400005147 PGSC0003DMG400013346 PGSC0003DMG400000138 PGSC0003DMG400007372 PGSC0003DMG400015186 PGSC0003DMG400035592 PGSC0003DMG400020269 PGSC0003DMG400012210 PGSC0003DMG400008259 PGSC0003DMG400002143 PGSC0003DMG400031040 PGSC0003DMG400001128 PGSC0003DMG401015202 PGSC0003DMG400002403 PGSC0003DMG400042837
PGSC0003DMG400035437 PGSC0003DMG400002483 PGSC0003DMG400009147 PGSC0003DMG400003044 PGSC0003DMG400024154 PGSC0003DMG400026336 PGSC0003DMG400016451 PGSC0003DMG400029895 PGSC0003DMG400012951 PGSC0003DMG403004568 PGSC0003DMG400001620 PGSC0003DMG400016242

Targets with a motif in a conserved element (419):
NAD(P)H:QR, PGSC0003DMG400000164, PGSC0003DMG400000208, PGSC0003DMG400000290, PGSC0003DMG400000352, PGSC0003DMG400000440, PGSC0003DMG400000753, PGSC0003DMG400000820, PGSC0003DMG400001042, PGSC0003DMG400001322, PGSC0003DMG400001348, PGSC0003DMG400001447, PGSC0003DMG400001508, PGSC0003DMG400001534, PGSC0003DMG400001549, PGSC0003DMG400001841, PGSC0003DMG400002011, PGSC0003DMG400002026, PGSC0003DMG400002144, PGSC0003DMG400002190, PGSC0003DMG400002493, PGSC0003DMG400002552, PGSC0003DMG400002676, PGSC0003DMG400002691, PGSC0003DMG400002716,
PGSC0003DMG400002729, PGSC0003DMG400002777, PGSC0003DMG400002809, PGSC0003DMG400002837, PGSC0003DMG400002984, PGSC0003DMG400003143, PGSC0003DMG400003326, PGSC0003DMG400003519, PGSC0003DMG400003626, PGSC0003DMG400003727, PGSC0003DMG400003874, PGSC0003DMG400003985, PGSC0003DMG400004012, PGSC0003DMG400004256, PGSC0003DMG400004265, PGSC0003DMG400004280, PGSC0003DMG400004503, PGSC0003DMG400004643, PGSC0003DMG400004673, PGSC0003DMG400004677, PGSC0003DMG400004704, PGSC0003DMG400004886, PGSC0003DMG400005091, PGSC0003DMG400005192, PGSC0003DMG400005351,
PGSC0003DMG400005410, PGSC0003DMG400005614, PGSC0003DMG400005838, PGSC0003DMG400005846, PGSC0003DMG400006020, PGSC0003DMG400006034, PGSC0003DMG400006051, PGSC0003DMG400006128, PGSC0003DMG400006207, PGSC0003DMG400006329, PGSC0003DMG400006623, PGSC0003DMG400006640, PGSC0003DMG400006705, PGSC0003DMG400006741, PGSC0003DMG400007250, PGSC0003DMG400007336, PGSC0003DMG400007362, PGSC0003DMG400007434, PGSC0003DMG400007558, PGSC0003DMG400007711, PGSC0003DMG400007835, PGSC0003DMG400007856, PGSC0003DMG400007951, PGSC0003DMG400007975, PGSC0003DMG400007990,
PGSC0003DMG400007998, PGSC0003DMG400008253, PGSC0003DMG400008256, PGSC0003DMG400008289, PGSC0003DMG400008445, PGSC0003DMG400008488, PGSC0003DMG400008493, PGSC0003DMG400008567, PGSC0003DMG400008589, PGSC0003DMG400008913, PGSC0003DMG400008916, PGSC0003DMG400009015, PGSC0003DMG400009111, PGSC0003DMG400009362, PGSC0003DMG400009430, PGSC0003DMG400009456, PGSC0003DMG400009470, PGSC0003DMG400009533, PGSC0003DMG400009578, PGSC0003DMG400009618, PGSC0003DMG400009779, PGSC0003DMG400009887, PGSC0003DMG400009936, PGSC0003DMG400009964, PGSC0003DMG400010077,
PGSC0003DMG400010100, PGSC0003DMG400010379, PGSC0003DMG400010635, PGSC0003DMG400010892, PGSC0003DMG400010997, PGSC0003DMG400011047, PGSC0003DMG400011058, PGSC0003DMG400011089, PGSC0003DMG400011332, PGSC0003DMG400011460, PGSC0003DMG400011465, PGSC0003DMG400011633, PGSC0003DMG400011658, PGSC0003DMG400011672, PGSC0003DMG400011730, PGSC0003DMG400011840, PGSC0003DMG400012109, PGSC0003DMG400012140, PGSC0003DMG400012253, PGSC0003DMG400012305, PGSC0003DMG400012480, PGSC0003DMG400012489, PGSC0003DMG400012492, PGSC0003DMG400012528, PGSC0003DMG400012572,
PGSC0003DMG400012654, PGSC0003DMG400012687, PGSC0003DMG400012994, PGSC0003DMG400013055, PGSC0003DMG400013206, PGSC0003DMG400013340, PGSC0003DMG400013440, PGSC0003DMG400013633, PGSC0003DMG400013659, PGSC0003DMG400013697, PGSC0003DMG400013896, PGSC0003DMG400014214, PGSC0003DMG400014229, PGSC0003DMG400014347, PGSC0003DMG400014387, PGSC0003DMG400014388, PGSC0003DMG400014401, PGSC0003DMG400014423, PGSC0003DMG400014616, PGSC0003DMG400014966, PGSC0003DMG400015008, PGSC0003DMG400015153, PGSC0003DMG400015155, PGSC0003DMG400015200, PGSC0003DMG400015352,
PGSC0003DMG400015506, PGSC0003DMG400015535, PGSC0003DMG400016144, PGSC0003DMG400016205, PGSC0003DMG400016239, PGSC0003DMG400016241, PGSC0003DMG400016383, PGSC0003DMG400016393, PGSC0003DMG400016398, PGSC0003DMG400016430, PGSC0003DMG400016465, PGSC0003DMG400016520, PGSC0003DMG400016669, PGSC0003DMG400016732, PGSC0003DMG400016828, PGSC0003DMG400017295, PGSC0003DMG400017478, PGSC0003DMG400017522, PGSC0003DMG400017523, PGSC0003DMG400017792, PGSC0003DMG400017913, PGSC0003DMG400018088, PGSC0003DMG400018096, PGSC0003DMG400018097, PGSC0003DMG400018231,
PGSC0003DMG400018395, PGSC0003DMG400018564, PGSC0003DMG400018596, PGSC0003DMG400018624, PGSC0003DMG400019123, PGSC0003DMG400019149, PGSC0003DMG400019214, PGSC0003DMG400019269, PGSC0003DMG400019297, PGSC0003DMG400019378, PGSC0003DMG400019406, PGSC0003DMG400019536, PGSC0003DMG400019632, PGSC0003DMG400019638, PGSC0003DMG400019671, PGSC0003DMG400019832, PGSC0003DMG400019855, PGSC0003DMG400020201, PGSC0003DMG400020226, PGSC0003DMG400020258, PGSC0003DMG400020291, PGSC0003DMG400020508, PGSC0003DMG400020657, PGSC0003DMG400020813, PGSC0003DMG400021257,
PGSC0003DMG400021322, PGSC0003DMG400021405, PGSC0003DMG400021418, PGSC0003DMG400021603, PGSC0003DMG400021673, PGSC0003DMG400021741, PGSC0003DMG400021768, PGSC0003DMG400021832, PGSC0003DMG400021836, PGSC0003DMG400021895, PGSC0003DMG400021956, PGSC0003DMG400022024, PGSC0003DMG400022213, PGSC0003DMG400022349, PGSC0003DMG400022517, PGSC0003DMG400022550, PGSC0003DMG400022559, PGSC0003DMG400022634, PGSC0003DMG400022785, PGSC0003DMG400022823, PGSC0003DMG400022992, PGSC0003DMG400023013, PGSC0003DMG400023033, PGSC0003DMG400023181, PGSC0003DMG400023263,
PGSC0003DMG400023323, PGSC0003DMG400023424, PGSC0003DMG400023704, PGSC0003DMG400023766, PGSC0003DMG400023884, PGSC0003DMG400023920, PGSC0003DMG400023972, PGSC0003DMG400024042, PGSC0003DMG400024053, PGSC0003DMG400024145, PGSC0003DMG400024570, PGSC0003DMG400024574, PGSC0003DMG400024579, PGSC0003DMG400024599, PGSC0003DMG400024719, PGSC0003DMG400024775, PGSC0003DMG400024875, PGSC0003DMG400024969, PGSC0003DMG400025040, PGSC0003DMG400025047, PGSC0003DMG400025069, PGSC0003DMG400025296, PGSC0003DMG400025766, PGSC0003DMG400026170, PGSC0003DMG400026335,
PGSC0003DMG400026371, PGSC0003DMG400026389, PGSC0003DMG400026405, PGSC0003DMG400026478, PGSC0003DMG400026543, PGSC0003DMG400026759, PGSC0003DMG400026801, PGSC0003DMG400026948, PGSC0003DMG400027190, PGSC0003DMG400027373, PGSC0003DMG400027426, PGSC0003DMG400027585, PGSC0003DMG400027634, PGSC0003DMG400027635, PGSC0003DMG400027673, PGSC0003DMG400027902, PGSC0003DMG400027903, PGSC0003DMG400027946, PGSC0003DMG400028149, PGSC0003DMG400028160, PGSC0003DMG400028462, PGSC0003DMG400028500, PGSC0003DMG400028514, PGSC0003DMG400028842, PGSC0003DMG400028896,
PGSC0003DMG400028982, PGSC0003DMG400029083, PGSC0003DMG400029260, PGSC0003DMG400029273, PGSC0003DMG400029343, PGSC0003DMG400029361, PGSC0003DMG400029411, PGSC0003DMG400029466, PGSC0003DMG400029515, PGSC0003DMG400029561, PGSC0003DMG400029565, PGSC0003DMG400029741, PGSC0003DMG400029754, PGSC0003DMG400029837, PGSC0003DMG400029846, PGSC0003DMG400029939, PGSC0003DMG400030030, PGSC0003DMG400030079, PGSC0003DMG400030120, PGSC0003DMG400030421, PGSC0003DMG400030506, PGSC0003DMG400030507, PGSC0003DMG400030520, PGSC0003DMG400030624, PGSC0003DMG400030665,
PGSC0003DMG400030708, PGSC0003DMG400030949, PGSC0003DMG400030992, PGSC0003DMG400031060, PGSC0003DMG400031258, PGSC0003DMG400031335, PGSC0003DMG400031371, PGSC0003DMG400031373, PGSC0003DMG400031460, PGSC0003DMG400031788, PGSC0003DMG400033046, PGSC0003DMG400033681, PGSC0003DMG400033913, PGSC0003DMG400034304, PGSC0003DMG400034490, PGSC0003DMG400034844, PGSC0003DMG400034939, PGSC0003DMG400035146, PGSC0003DMG400035227, PGSC0003DMG400035240, PGSC0003DMG400035274, PGSC0003DMG400035320, PGSC0003DMG400035389, PGSC0003DMG400035841, PGSC0003DMG400035974,
PGSC0003DMG400036680, PGSC0003DMG400037639, PGSC0003DMG400037923, PGSC0003DMG400037972, PGSC0003DMG400038451, PGSC0003DMG400038556, PGSC0003DMG400038752, PGSC0003DMG400039621, PGSC0003DMG400039861, PGSC0003DMG400040010, PGSC0003DMG400040089, PGSC0003DMG400040194, PGSC0003DMG400040405, PGSC0003DMG400040535, PGSC0003DMG400041171, PGSC0003DMG400041751, PGSC0003DMG400041998, PGSC0003DMG400042121, PGSC0003DMG400042194, PGSC0003DMG400042313, PGSC0003DMG400042954, PGSC0003DMG400043095, PGSC0003DMG400043537, PGSC0003DMG400043823, PGSC0003DMG400044126,
PGSC0003DMG400044366, PGSC0003DMG400044675, PGSC0003DMG400045005, PGSC0003DMG400045409, PGSC0003DMG400045576, PGSC0003DMG400045947, PGSC0003DMG400046316, PGSC0003DMG400046343, PGSC0003DMG400046413, PGSC0003DMG400046646, PGSC0003DMG400046756, PGSC0003DMG400046804, PGSC0003DMG400047089, PGSC0003DMG400047186, PGSC0003DMG401000722, PGSC0003DMG401001235, PGSC0003DMG401002654, PGSC0003DMG401003606, PGSC0003DMG401004125, PGSC0003DMG401005911, PGSC0003DMG401006177, PGSC0003DMG401006284, PGSC0003DMG401008136, PGSC0003DMG401009171, PGSC0003DMG401009562,
PGSC0003DMG401009709, PGSC0003DMG401010692, PGSC0003DMG401011945, PGSC0003DMG401012772, PGSC0003DMG401012957, PGSC0003DMG401013919, PGSC0003DMG401014138, PGSC0003DMG401018530, PGSC0003DMG401019151, PGSC0003DMG401019374, PGSC0003DMG401020106, PGSC0003DMG401022150, PGSC0003DMG401022784, PGSC0003DMG401023504, PGSC0003DMG401025391, PGSC0003DMG401026306, PGSC0003DMG401026939, PGSC0003DMG401027032, PGSC0003DMG401027166, PGSC0003DMG401029257, PGSC0003DMG401029354, PGSC0003DMG401029595, PGSC0003DMG401030137, PGSC0003DMG402001384, PGSC0003DMG402002106,
PGSC0003DMG402002393, PGSC0003DMG402004944, PGSC0003DMG402005911, PGSC0003DMG402008288, PGSC0003DMG402010073, PGSC0003DMG402016449, PGSC0003DMG402018519, PGSC0003DMG402021412, PGSC0003DMG402021461, PGSC0003DMG402022117, PGSC0003DMG402030517, PGSC0003DMG402030866, PGSC0003DMG402033647, PGSC0003DMG403005911, PGSC0003DMG403028522, PGSC0003DMG403028564, PGSC0003DMG404012723, PGSC0003DMG405012723, RBCS
